A KEGG organism pathway
Organism: Brenneria nigrifluens (Prokaryotes > Bacteria > Enterobacteria > Brenneria)
Projected from a reference pathway through KEGG orthologs, so not all of it need apply to this organism.

Reaction sequence 1:
1) L-Valine <=> 3-Methyl-2-oxobutanoic acid. L-Valine + 2-Oxoglutarate <=> 3-Methyl-2-oxobutanoic acid + L-Glutamate (R01214, EC 2.6.1.42). Catalysed by branched-chain amino acid aminotransferase: EH206_07280, EH206_01215.
2) 3-Methyl-2-oxobutanoic acid => 2-Dehydropantoate. 5,10-Methylenetetrahydrofolate + 3-Methyl-2-oxobutanoic acid + H2O <=> Tetrahydrofolate + 2-Dehydropantoate (R01226, EC 2.1.2.11). Catalysed by 3-methyl-2-oxobutanoate hydroxymethyltransferase: panB (EH206_05490).
3) 2-Dehydropantoate <=> (R)-Pantoate. (R)-Pantoate + NADP+ <=> 2-Dehydropantoate + NADPH + H+ (R02472, EC 1.1.1.169). Catalysed by 2-dehydropantoate 2-reductase: EH206_16915.
4) New starting compound: L-Aspartate => beta-Alanine. L-Aspartate <=> beta-Alanine + CO2 (R00489, EC 4.1.1.11). Catalysed by aspartate 1-decarboxylase: panD (EH206_05480).
5) (R)-Pantoate + beta-Alanine => Pantothenate. ATP + (R)-Pantoate + beta-Alanine <=> AMP + Diphosphate + Pantothenate (R02473, EC 6.3.2.1). Catalysed by pantoate--beta-alanine ligase: EH206_05485.

Reaction sequence 2:
1) Pantothenate => D-4'-Phosphopantothenate. ATP + Pantothenate <=> ADP + D-4'-Phosphopantothenate (R03018, EC 2.7.1.33). Catalysed by type I pantothenate kinase: EH206_21270.
2) D-4'-Phosphopantothenate => (R)-4'-Phosphopantothenoyl-L-cysteine. CTP + D-4'-Phosphopantothenate + L-Cysteine <=> CMP + Diphosphate + (R)-4'-Phosphopantothenoyl-L-cysteine (R04231, EC 6.3.2.5). Catalysed by phosphopantothenoylcysteine decarboxylase / phosphopantothenate---cysteine ligase: coaBC (EH206_00805).
3) (R)-4'-Phosphopantothenoyl-L-cysteine => Pantetheine 4'-phosphate. (R)-4'-Phosphopantothenoyl-L-cysteine <=> Pantetheine 4'-phosphate + CO2 (R03269, EC 4.1.1.36). Catalysed by phosphopantothenoylcysteine decarboxylase / phosphopantothenate---cysteine ligase: coaBC.
4) Pantetheine 4'-phosphate <=> Dephospho-CoA. ATP + Pantetheine 4'-phosphate <=> Diphosphate + Dephospho-CoA (R03035, EC 2.7.7.3). Catalysed by pantetheine-phosphate adenylyltransferase: EH206_00835.
5) Dephospho-CoA => CoA. ATP + Dephospho-CoA <=> ADP + CoA (R00130, EC 2.7.1.24). Catalysed by dephospho-CoA kinase: EH206_03605.

Reaction sequence 3:
1) Uracil <=> 5,6-Dihydrouracil. 5,6-Dihydrouracil + NAD+ <=> Uracil + NADH + H+ (R00977, EC 1.3.1.1). Catalysed by dihydropyrimidine dehydrogenase (NAD+) subunit PreT: EH206_00390; dihydropyrimidine dehydrogenase (NAD+) subunit PreA: preA (EH206_00395).
2) 5,6-Dihydrouracil => 3-Ureidopropionate. 5,6-Dihydrouracil + H2O <=> 3-Ureidopropionate (R02269, EC 3.5.2.2). Catalysed by dihydropyrimidinase: hydA (EH206_22935), hydA (EH206_00400).
3) 3-Ureidopropionate => beta-Alanine. 3-Ureidopropionate + H2O <=> beta-Alanine + CO2 + Ammonia (R00905, EC 3.5.1.6). Catalysed by beta-ureidopropionase / N-carbamoyl-L-amino-acid hydrolase: EH206_16905, EH206_00405, EH206_22070, EH206_22900, EH206_11950.
4) New starting compound: Thymine => (R)-5,6-Dihydrothymine. (R)-5,6-Dihydrothymine + NAD+ <=> Thymine + NADH + H+ (R11026, EC 1.3.1.1). Catalysed by dihydropyrimidine dehydrogenase (NAD+) subunit PreT: EH206_00390; dihydropyrimidine dehydrogenase (NAD+) subunit PreA: preA.
5) (R)-5,6-Dihydrothymine => (R)-3-Ureidoisobutyrate. (R)-5,6-Dihydrothymine + H2O <=> (R)-3-Ureidoisobutyrate (R03055, EC 3.5.2.2). Catalysed by dihydropyrimidinase: hydA.
6) (R)-3-Ureidoisobutyrate => (R)-3-Amino-2-methylpropanoate. (R)-3-Ureidoisobutyrate + H2O <=> (R)-3-Amino-2-methylpropanoate + CO2 + Ammonia (R04666, EC 3.5.1.6). Catalysed by beta-ureidopropionase / N-carbamoyl-L-amino-acid hydrolase: EH206_16905, EH206_00405, EH206_22070, EH206_22900, EH206_11950.

Further reactions:
  3-Aminopropanal => beta-Alanine. 3-Aminopropanal + NAD+ + H2O <=> beta-Alanine + NADH + H+ (R00904, EC 1.2.1.3). Catalysed by aldehyde dehydrogenase (NAD+): EH206_00890.
  Pantetheine 4'-phosphate <=> Dephospho-CoA. Dephospho-CoA + H2O <=> Pantetheine 4'-phosphate + AMP (R03036, EC 3.6.1.9). Catalysed by nucleoside triphosphate diphosphatase: EH206_04355.
  CoA + Apo-[acyl-carrier protein] => Acyl-carrier protein + Adenosine 3',5'-bisphosphate. CoA + Apo-[acyl-carrier protein] <=> Adenosine 3',5'-bisphosphate + Acyl-carrier protein (R01625, EC 2.7.8.7). Catalysed by holo-[acyl-carrier protein] synthase: EH206_05730.
  Acyl-carrier protein => Pantetheine 4'-phosphate + Apo-[acyl-carrier protein]. Acyl-carrier protein + H2O <=> Pantetheine 4'-phosphate + Apo-[acyl-carrier protein] (R01623, EC 3.1.4.14). Catalysed by acyl carrier protein phosphodiesterase: EH206_17035.
  Pyruvate => (S)-2-Acetolactate. (S)-2-Acetolactate + CO2 <=> 2 Pyruvate (R00226, EC 2.2.1.6). Catalysed by acetolactate synthase I/II/III large subunit: EH206_03395, EH206_03465, EH206_01205, alsS (EH206_18560), EH206_08750, EH206_11925, EH206_02620; acetolactate synthase I/III small subunit: EH206_03390, ilvN (EH206_03470); acetolactate synthase II small subunit: EH206_01210.
  (S)-2-Acetolactate => (R)-2,3-Dihydroxy-3-methylbutanoate. (R)-2,3-Dihydroxy-3-methylbutanoate + NADP+ <=> (S)-2-Acetolactate + NADPH + H+ (R04439, EC 1.1.1.86). Catalysed by ketol-acid reductoisomerase: EH206_01245.
  (R)-2,3-Dihydroxy-3-methylbutanoate => 3-Methyl-2-oxobutanoic acid. (R)-2,3-Dihydroxy-3-methylbutanoate <=> 3-Methyl-2-oxobutanoic acid + H2O (R04441, EC 4.2.1.9). Catalysed by dihydroxy-acid dehydratase: EH206_01220.
  Pantetheine => Pantetheine 4'-phosphate. ATP + Pantetheine <=> ADP + Pantetheine 4'-phosphate (R02971, EC 2.7.1.33). Catalysed by type I pantothenate kinase: EH206_21270.
  N-((R)-Pantothenoyl)-L-cysteine => (R)-4'-Phosphopantothenoyl-L-cysteine. ATP + N-((R)-Pantothenoyl)-L-cysteine <=> ADP + (R)-4'-Phosphopantothenoyl-L-cysteine (R04391, EC 2.7.1.33). Catalysed by type I pantothenate kinase: EH206_21270.

The pathway described above: Pantothenate and CoA biosynthesis - Brenneria nigrifluens
KEGG pathway bng00770
Class: Metabolism > Metabolism of cofactors and vitamins

Modules complete in this genome:
  Valine/isoleucine biosynthesis, pyruvate => valine / 2-oxobutanoate => isoleucine (M00019)
  Pyrimidine degradation, uracil => beta-alanine, thymine => 3-aminoisobutanoate (M00046)
  Pantothenate biosynthesis, valine/L-aspartate => pantothenate (M00119)
  Coenzyme A biosynthesis, pantothenate => CoA (M00120)
